# Cell wall organisation > cutin and suberin > cuticular lipid formation > acyl-reduction pathway > fatty acyl CoA reductase

Organism: Quercus lobata
Source: MapMan bin assignment (PLAZA 5.0)

Genes assigned to this bin (10):
- QL10p053559
- LOC115979650 (fatty acyl-CoA reductase 3-like)
- QL10p053921
- QL01p012860
- LOC115979665 (alcohol-forming fatty acyl-CoA reductase-like)
- LOC115979679 (alcohol-forming fatty acyl-CoA reductase-like)
- LOC115963198 (fatty acyl-CoA reductase 3-like)
- QL10p053588
- QL01p012929
- LOC115963197 (alcohol-forming fatty acyl-CoA reductase-like)

Identifier: 21.9.1.6.1
Parent bin: Cell wall organisation > cutin and suberin > cuticular lipid formation > acyl-reduction pathway
